Minicystis-rosea (paromita98/RECONSTRUCTION-OF-GENOME-SCALE-METABOLIC-MODEL): 2-methyl-branched fatty acid beta-oxidation
Organism: Minicystis rosea
70 reactions and 11 genes.

- CoA + 3-Oxoadipyl-CoA → Acetyl-CoA + Succinyl-CoA in the cytosol. Succinyl-CoA:acetyl-CoA C-acyltransferase (EC 2.3.1.16), encoded by NZ_CP016211_1_11582027_11580759 or NZ_CP016211_1_11746263_11747450.
- Acetyl-CoA + Propionyl-CoA ⇌ CoA + 2-Methylacetoacetyl-CoA in the cytosol. acetyl-CoA:propanoyl-CoA 2-C-acetyltransferase (EC 2.3.1.16), encoded by NZ_CP016211_1_11582027_11580759 or NZ_CP016211_1_11746263_11747450.
- NAD + 2-methyl-3-hydroxy-butyryl-CoA ⇌ H+ + NADH + 2-Methylacetoacetyl-CoA in the cytosol. (2S,3S)-3-hydroxy-2-methylbutanoyl-CoA:NAD+ oxidoreductase (EC 1.1.1.178), no gene assigned.
- NAD + 3-Hydroxy-2-methyl-butyryl-CoA ⇌ 2 H+ + NADH + 2-Methylacetoacetyl-CoA in the cytosol. 3-hydroxy-2-methylbutyryl-CoA-dehydrogenase (EC 1.1.1.178), no gene assigned.
- Acetyl-CoA + Butyryl-CoA ⇌ CoA + 3-Oxohexanoyl-CoA in the cytosol. butanoyl-CoA:acetyl-CoA C-butanoyltransferase (EC 2.3.1.16, 2.3.1.9), encoded by NZ_CP016211_1_11582027_11580759 or NZ_CP016211_1_11746263_11747450.
- NAD + (S)-Hydroxyhexanoyl-CoA ⇌ H+ + NADH + 3-Oxohexanoyl-CoA in the cytosol. (S)-Hydroxyhexanoyl-CoA:NAD+ oxidoreductase (EC 1.1.1.35), encoded by NZ_CP016211_1_11580693_11578555 or NZ_CP016211_1_3588381_3586222.
- Acetyl-CoA + Octanoyl-CoA ⇌ CoA + 3-Oxodecanoyl-CoA in the cytosol. Octanoyl-CoA:acetyl-CoA C-acyltransferase (EC 2.3.1.16), encoded by NZ_CP016211_1_11582027_11580759 or NZ_CP016211_1_11746263_11747450.
- NAD + (S)-Hydroxydecanoyl-CoA ⇌ H+ + NADH + 3-Oxodecanoyl-CoA in the cytosol. (S)-Hydroxydecanoyl-CoA:NAD+ oxidoreductase (EC 1.1.1.35), encoded by NZ_CP016211_1_11580693_11578555 or NZ_CP016211_1_3588381_3586222.
- Acetyl-CoA + Myristoyl-CoA ⇌ CoA + 3-Oxopalmitoyl-CoA in the cytosol. myristoyl-CoA:acetylCoA C-myristoyltransferase (EC 2.3.1.16), encoded by NZ_CP016211_1_11582027_11580759 or NZ_CP016211_1_11746263_11747450.
- NAD + (S)-3-Hydroxyhexadecanoyl-CoA ⇌ H+ + NADH + 3-Oxopalmitoyl-CoA in the cytosol. (S)-3-Hydroxyhexadecanoyl-CoA:NAD+ oxidoreductase (EC 1.1.1.35), encoded by NZ_CP016211_1_11580693_11578555 or NZ_CP016211_1_3588381_3586222.
- Acetyl-CoA + Decanoyl-CoA ⇌ CoA + 3-Oxododecanoyl-CoA in the cytosol. Decanoyl-CoA:acetyl-CoA C-acyltransferase (EC 2.3.1.16), encoded by NZ_CP016211_1_11582027_11580759 or NZ_CP016211_1_11746263_11747450.
- NAD + (S)-3-Hydroxydodecanoyl-CoA ⇌ H+ + NADH + 3-Oxododecanoyl-CoA in the cytosol. (S)-3-Hydroxydodecanoyl-CoA:NAD+ oxidoreductase (EC 1.1.1.35), encoded by NZ_CP016211_1_11580693_11578555 or NZ_CP016211_1_3588381_3586222.
- Acetyl-CoA + Hexanoyl-CoA ⇌ CoA + 3-Oxooctanoyl-CoA in the cytosol. Hexanoyl-CoA:acetyl-CoA C-acyltransferase (EC 2.3.1.16), encoded by NZ_CP016211_1_11582027_11580759 or NZ_CP016211_1_11746263_11747450.
- NAD + (S)-Hydroxyoctanoyl-CoA ⇌ H+ + NADH + 3-Oxooctanoyl-CoA in the cytosol. (S)-Hydroxyoctanoyl-CoA:NAD+ oxidoreductase (EC 1.1.1.35), encoded by NZ_CP016211_1_11580693_11578555 or NZ_CP016211_1_3588381_3586222.
- CoA + Benzoyl acetyl-CoA ⇌ H+ + Acetyl-CoA + Benzoyl-CoA in the cytosol. rxn03796 (EC 2.3.1.16), encoded by NZ_CP016211_1_11582027_11580759 or NZ_CP016211_1_11746263_11747450.
- Acetyl-CoA + Acyl-CoA ⇌ CoA + 3-Oxoacyl-CoA in the cytosol. Acyl-CoA:acetyl-CoA C-acyltransferase (EC 2.3.1.16), encoded by NZ_CP016211_1_11582027_11580759 or NZ_CP016211_1_11746263_11747450.
- NAD + (S)-3-Hydroxyacyl-CoA ⇌ H+ + NADH + 3-Oxoacyl-CoA in the cytosol. (3S)-3-Hydroxyacyl-CoA:NAD+ oxidoreductase (EC 1.1.1.35), encoded by NZ_CP016211_1_11580693_11578555 or NZ_CP016211_1_3588381_3586222.
- Acetyl-CoA + Lauroyl-CoA ⇌ CoA + 3-Oxotetradecanoyl-CoA in the cytosol. Lauroyl-CoA:acetyl-CoA C-acyltransferase (EC 2.3.1.16), encoded by NZ_CP016211_1_11582027_11580759 or NZ_CP016211_1_11746263_11747450.
- H+ + NADH + 3-Oxotetradecanoyl-CoA → NAD + (S)-3-Hydroxytetradecanoyl-CoA in the cytosol. (S)-3-Hydroxytetradecanoyl-CoA:NAD+ oxidoreductase (EC 1.1.1.35), encoded by NZ_CP016211_1_11580693_11578555 or NZ_CP016211_1_3588381_3586222.
- (S)-3-Hydroxytetradecanoyl-CoA ⇌ H2O + (2E)-Tetradecenoyl-CoA in the cytosol. (S)-3-Hydroxytetradecanoyl-CoA hydro-lyase (EC 4.2.1.74), encoded by NZ_CP016211_1_11580693_11578555 or NZ_CP016211_1_3588339_3586228.
- H+ + FAD + Myristoyl-CoA ⇌ FADH2 + (2E)-Tetradecenoyl-CoA in the cytosol. Tetradecanoyl-CoA:(acceptor) 2,3-oxidoreductase (EC 1.3.8.8), encoded by NZ_CP016211_1_11439635_11440999 or NZ_CP016211_1_2765783_2763960.
- Acetyl-CoA + OPC6-CoA ⇌ CoA + 3-Oxo-OPC8-CoA in the cytosol. rxn07681 (EC 2.3.1.16), encoded by NZ_CP016211_1_11582027_11580759 or NZ_CP016211_1_11746263_11747450.
- NAD + 3-Hydroxy-OPC8-CoA ⇌ H+ + NADH + 3-Oxo-OPC8-CoA in the cytosol. rxn07680 (EC 1.1.1.35), encoded by NZ_CP016211_1_11580693_11578555 or NZ_CP016211_1_3588381_3586222.
- Acetyl-CoA + OPC4-CoA ⇌ CoA + 3-Oxo-OPC6-CoA in the cytosol. rxn07685 (EC 2.3.1.16), encoded by NZ_CP016211_1_11582027_11580759 or NZ_CP016211_1_11746263_11747450.
- NAD + 3-Hydroxy-OPC6-CoA ⇌ H+ + NADH + 3-Oxo-OPC6-CoA in the cytosol. rxn07684 (EC 1.1.1.35), encoded by NZ_CP016211_1_11580693_11578555 or NZ_CP016211_1_3588381_3586222.
- Acetyl-CoA + (+)-7-Isojasmonic acid CoA ⇌ CoA + 3-Oxo-OPC4-CoA in the cytosol. rxn07689 (EC 2.3.1.16), encoded by NZ_CP016211_1_11582027_11580759 or NZ_CP016211_1_11746263_11747450.
- NAD + 3-Hydroxy-OPC4-CoA ⇌ H+ + NADH + 3-Oxo-OPC4-CoA in the cytosol. rxn07688 (EC 1.1.1.35), encoded by NZ_CP016211_1_11580693_11578555 or NZ_CP016211_1_3588381_3586222.
- Acetyl-CoA + (4Z,7Z,10Z,13Z,16Z,19Z)-Docosahexaenoyl-CoA ⇌ CoA + (6Z,9Z,12Z,15Z,18Z,21Z)-3-Oxotetracosahexa-6,9,12,15,18,21-enoyl-CoA in the cytosol. rxn07727 (EC 2.3.1.16), encoded by NZ_CP016211_1_11582027_11580759 or NZ_CP016211_1_11746263_11747450.
- Acetyl-CoA + (4Z,7Z,10Z,13Z,16Z)-Docosapentaenoyl-CoA ⇌ CoA + (6Z,9Z,12Z,15Z,18Z)-3-Oxotetracosapenta-6,9,12,15,18-enoyl-CoA in the cytosol. rxn07743 (EC 2.3.1.16), encoded by NZ_CP016211_1_11582027_11580759 or NZ_CP016211_1_11746263_11747450.
- CoA + 7-Methyl-3-oxo-6-octenoyl-CoA ⇌ Acetyl-CoA + 5-Methylhex-4-enoyl-CoA in the cytosol. 7-methyl-3-oxo-6-octenoyl-CoA:acetyl-CoA C-acyltransferase (EC 2.3.1.16), encoded by NZ_CP016211_1_11582027_11580759 or NZ_CP016211_1_11746263_11747450.
- CoA + 5-Methyl-3-oxo-4-hexenoyl-CoA ⇌ H+ + Acetyl-CoA + Dimethylacryloyl-CoA in the cytosol. 3-methylcrotonyl-CoA:acetyl-CoA C-acyltransferase (EC 2.3.1.16), encoded by NZ_CP016211_1_11582027_11580759 or NZ_CP016211_1_11746263_11747450.
- 3-Hydroxyisovaleryl-CoA ⇌ H+ + H2O + Dimethylacryloyl-CoA in the cytosol. 3-Hydroxyisopentyl-CoA hydro-lyase (EC 4.2.1.17), encoded by NZ_CP016211_1_11580693_11578555 or NZ_CP016211_1_3588339_3586228.
- ATP + CoA + Butyrate → H+ + AMP + PPi + Butyryl-CoA in the cytosol. Butanoate:CoA ligase (AMP-forming) (EC 6.2.1.3), encoded by NZ_CP016211_1_3178765_3177107 or NZ_CP016211_1_8035428_8036978.
- NAD + (S)-3-Hydroxybutyryl-CoA ⇌ H+ + NADH + Acetoacetyl-CoA in the cytosol. (S)-3-Hydroxybutanoyl-CoA:NAD+ oxidoreductase (EC 1.1.1.35), encoded by NZ_CP016211_1_11580693_11578555 or NZ_CP016211_1_3588381_3586222.
- 3-Hydroxypropanoyl-CoA ⇌ H2O + Acrylyl-CoA in the cytosol. 3-Hydroxypropionyl-CoA hydro-lyase (EC 4.2.1.17), encoded by NZ_CP016211_1_11580693_11578555 or NZ_CP016211_1_3588339_3586228.
- H+ + FAD + Octanoyl-CoA ⇌ FADH2 + (2E)-Octenoyl-CoA in the cytosol. Octanoyl-CoA:oxygen 2-oxidoreductase (EC 1.3.8.8), encoded by NZ_CP016211_1_11439635_11440999 or NZ_CP016211_1_2765783_2763960.
- (S)-Hydroxyoctanoyl-CoA ⇌ H2O + (2E)-Octenoyl-CoA in the cytosol. (S)-Hydroxyoctanoyl-CoA hydro-lyase (EC 4.2.1.74), encoded by NZ_CP016211_1_11580693_11578555 or NZ_CP016211_1_3588339_3586228.
- H+ + FAD + Lauroyl-CoA ⇌ FADH2 + (2E)-Dodecenoyl-CoA in the cytosol. Lauroyl-CoA:(acceptor) 2,3-oxidoreductase (EC 1.3.8.8), encoded by NZ_CP016211_1_11439635_11440999 or NZ_CP016211_1_2765783_2763960.
- (S)-3-Hydroxydodecanoyl-CoA ⇌ H2O + (2E)-Dodecenoyl-CoA in the cytosol. (S)-3-Hydroxydodecanoyl-CoA hydro-lyase (EC 4.2.1.74), encoded by NZ_CP016211_1_11580693_11578555 or NZ_CP016211_1_3588339_3586228.
- 2-methyl-3-hydroxy-butyryl-CoA ⇌ H2O + Tiglyl-CoA in the cytosol. (2S,3S)-3-Hydroxy-2-methylbutanoyl-CoA hydro-liase (EC 4.2.1.17), encoded by NZ_CP016211_1_11580693_11578555 or NZ_CP016211_1_3588339_3586228.
- H+ + NADH + Tiglyl-CoA → NAD + 2-Methylbutyryl-CoA in the cytosol. 2-methyl-branched-chain-acyl-CoA:NAD+ 2-oxidoreductase (EC 1.3.8.5, 1.3.1.52), encoded by NZ_CP016211_1_11441501_11442628 or NZ_CP016211_1_14079066_14080217.
- H+ + H2O + Tiglyl-CoA ⇌ 3-Hydroxy-2-methyl-butyryl-CoA in the cytosol. Enoyl-CoA-hydratase-1 (EC 4.2.1.17), encoded by NZ_CP016211_1_11580693_11578555 or NZ_CP016211_1_3588339_3586228.
- H2O + Methacrylyl-CoA ⇌ (S)-3-Hydroxyisobutyryl-CoA in the cytosol. (S)-3-Hydroxyisobutyryl-CoA hydro-lyase (EC 4.2.1.17), encoded by NZ_CP016211_1_11580693_11578555 or NZ_CP016211_1_3588339_3586228.
- (S)-3-Hydroxyhexadecanoyl-CoA ⇌ H2O + (2E)-Hexadecenoyl-CoA in the cytosol. (S)-3-Hydroxyhexadecanoyl-CoA hydro-lyase (EC 4.2.1.74), encoded by NZ_CP016211_1_11580693_11578555 or NZ_CP016211_1_3588339_3586228.
- (S)-Hydroxydecanoyl-CoA ⇌ H2O + (2E)-Decenoyl-CoA in the cytosol. (S)-Hydroxydecanoyl-CoA hydro-lyase (EC 4.2.1.74), encoded by NZ_CP016211_1_11580693_11578555 or NZ_CP016211_1_3588339_3586228.
- H+ + FAD + Decanoyl-CoA ⇌ FADH2 + (2E)-Decenoyl-CoA in the cytosol. Decanoyl-CoA:(acceptor) 2,3-oxidoreductase (EC 1.3.8.8), encoded by NZ_CP016211_1_11439635_11440999 or NZ_CP016211_1_2765783_2763960.
- (S)-Hydroxyhexanoyl-CoA ⇌ H2O + (2E)-Hexenoyl-CoA in the cytosol. (S)-Hydroxyhexanoyl-CoA hydro-lyase (EC 4.2.1.74), encoded by NZ_CP016211_1_11580693_11578555 or NZ_CP016211_1_3588339_3586228.
- H+ + FAD + Hexanoyl-CoA ⇌ FADH2 + (2E)-Hexenoyl-CoA in the cytosol. Hexanoyl-CoA:(acceptor) 2,3-oxidoreductase (EC 1.3.8.8), encoded by NZ_CP016211_1_11439635_11440999 or NZ_CP016211_1_2765783_2763960.
- NAD + 3alpha,7alpha,24-Trihydroxy-5beta-cholestanoyl-CoA ⇌ H+ + NADH + 3alpha,7alpha-Dihydroxy-5beta-24-oxocholestanoyl-CoA in the cytosol. 3alpha,7alpha,24-trihydroxy-5beta-cholestanoyl-CoA:NAD+ oxidoreductase (EC 1.1.1.35), encoded by NZ_CP016211_1_11580693_11578555 or NZ_CP016211_1_3588381_3586222.
- CoA + 3alpha,7alpha-Dihydroxy-5beta-24-oxocholestanoyl-CoA → Propionyl-CoA + Chenodeoxyglycocholoyl-CoA in the cytosol. acetyl-CoA C-acyltransferase, putative / 3-ketoacyl-CoA thiolase, putative (EC 2.3.1.16), encoded by NZ_CP016211_1_11582027_11580759 or NZ_CP016211_1_11746263_11747450.
- NAD + 3alpha,7alpha,12alpha,24-Tetrahydroxy-5beta-cholestanoyl-CoA ⇌ H+ + NADH + 3alpha,7alpha,12alpha-Trihydroxy-5beta-24-oxocholestanoyl-CoA in the cytosol. 3alpha,7alpha,12alpha,24-tetrahydroxy-5beta-cholestanoyl-CoA:NAD+ oxidoreductase (EC 1.1.1.35), encoded by NZ_CP016211_1_11580693_11578555 or NZ_CP016211_1_3588381_3586222.
- NAD + (24R,25R)-3alpha,7alpha,12alpha,24-Tetrahydroxy-5beta-cholestan-26- oyl-CoA ⇌ H+ + NADH + 3alpha,7alpha,12alpha-Trihydroxy-5beta-24-oxocholestanoyl-CoA in the cytosol. 3alpha,7alpha,12alpha,24-tetrahydroxy-5beta-cholestanoyl-CoA:NAD+ oxidoreductase (EC 1.1.1.35), encoded by NZ_CP016211_1_11580693_11578555 or NZ_CP016211_1_3588381_3586222.
- NAD + (Hydroxymethylphenyl)succinyl-CoA ⇌ H+ + NADH + Benzoylsuccinyl-CoA in the cytosol. (3S)-3-Hydroxyacyl-CoA:NAD+ oxidoreductase (EC 1.1.1.35), encoded by NZ_CP016211_1_11580693_11578555 or NZ_CP016211_1_3588381_3586222.
- H2O + cis-2-Methyl-5-isopropylhexa-2,5-dienoyl-CoA ⇌ 3-Hydroxy-2,6-dimethyl-5-methylene-heptanoyl-CoA in the cytosol. cis-2-Methyl-5-isopropylhexa-2,5-dienoyl-CoA hydro-lyase (EC 4.2.1.17), encoded by NZ_CP016211_1_11580693_11578555 or NZ_CP016211_1_3588339_3586228.
- H2O + trans-2-Methyl-5-isopropylhexa-2,5-dienoyl-CoA ⇌ 3-Hydroxy-2,6-dimethyl-5-methylene-heptanoyl-CoA in the cytosol. trans-2-Methyl-5-isopropylhexa-2,5-dienoyl-CoA hydro-lyase (EC 4.2.1.17), encoded by NZ_CP016211_1_11580693_11578555 or NZ_CP016211_1_3588339_3586228.
- H+ + NADH + 3-Oxoadipyl-CoA → NAD + (3S)-3-Hydroxyadipyl-CoA in the cytosol. (S)-3-hydroxyacyl-CoA:NAD+ oxidoreductase (EC 1.1.1.35), encoded by NZ_CP016211_1_11580693_11578555 or NZ_CP016211_1_3588381_3586222.
- H2O + 5-Carboxy-2-pentenoyl-CoA ⇌ H+ + (3S)-3-Hydroxyadipyl-CoA in the cytosol. (3S)-3-hydroxyacyl-CoA hydro-lyase (EC 4.2.1.17), encoded by NZ_CP016211_1_11580693_11578555 or NZ_CP016211_1_3588339_3586228.
- (S)-3-Hydroxyacyl-CoA ⇌ H2O + trans-2-Enoyl-CoA in the cytosol. (3S)-3-Hydroxyacyl-CoA hydro-lyase (EC 4.2.1.74), encoded by NZ_CP016211_1_11580693_11578555 or NZ_CP016211_1_3588339_3586228.
- (R)-3-Hydroxyacyl-CoA ⇌ H2O + cis-2,3-Dehydroacyl-CoA in the cytosol. (3R)-3-Hydroxyacyl-CoA hydro-lyase (EC 4.2.1.17), encoded by NZ_CP016211_1_11580693_11578555 or NZ_CP016211_1_3588339_3586228.
- 3-Hydroxy-OPC8-CoA ⇌ H2O + trans-2-Enoyl-OPC8-CoA in the cytosol. rxn07679 (EC 4.2.1.74), encoded by NZ_CP016211_1_11580693_11578555 or NZ_CP016211_1_3588339_3586228.
- 3-Hydroxy-OPC6-CoA ⇌ H2O + trans-2-Enoyl-OPC6-CoA in the cytosol. rxn07683 (EC 4.2.1.74), encoded by NZ_CP016211_1_11580693_11578555 or NZ_CP016211_1_3588339_3586228.
- 3-Hydroxy-OPC4-CoA ⇌ H2O + trans-2-Enoyl-OPC4-CoA in the cytosol. rxn07687 (EC 4.2.1.74), encoded by NZ_CP016211_1_11580693_11578555 or NZ_CP016211_1_3588339_3586228.
- H2O + (2E)-5-Methylhexa-2,4-dienoyl-CoA ⇌ 3-Hydroxy-5-methylhex-4-enoyl-CoA in the cytosol. 3-hydroxy-5-methylhex-4-enoyl-CoA hydro-lyase (EC 4.2.1.17), encoded by NZ_CP016211_1_11580693_11578555 or NZ_CP016211_1_3588339_3586228.
- NAD + 3-Hydroxy-5-methylhex-4-enoyl-CoA ⇌ H+ + NADH + 5-Methyl-3-oxo-4-hexenoyl-CoA in the cytosol. 3-hydroxy-5-methylhex-4-enoyl-CoA:NAD+ oxidoreductase (EC 1.1.1.35), encoded by NZ_CP016211_1_11580693_11578555 or NZ_CP016211_1_3588381_3586222.
- (S)-3-Hydroxyoctadecanoyl-CoA ⇌ H2O + (2E)-Octadecenoyl-CoA in the cytosol. 3-hydroxyacyl-CoA dehydratase (3-hydroxyoctadecanoyl-CoA) (EC 4.2.1.17), encoded by NZ_CP016211_1_11580693_11578555 or NZ_CP016211_1_3588339_3586228.
- NAD + (S)-3-Hydroxyoctadecanoyl-CoA → H+ + NADH + 3-Oxostearoyl-CoA in the cytosol. 3-hydroxyacyl-CoA dehydrogenase (3-oxooctadecanoyl-CoA) (EC 1.1.1.35), encoded by NZ_CP016211_1_11580693_11578555 or NZ_CP016211_1_3588381_3586222.
- CoA + 3-Oxostearoyl-CoA → H+ + Acetyl-CoA + Palmitoyl-CoA in the cytosol. 3-ketoacyl-CoA thiolase (EC 2.3.1.16), encoded by NZ_CP016211_1_11582027_11580759 or NZ_CP016211_1_11746263_11747450.
- H+ + FAD + Palmitoyl-CoA → FADH2 + (2E)-Hexadecenoyl-CoA in the cytosol. Palmitoyl-CoA:oxygen 2-oxidoreductase (EC 1.3.8.8), encoded by NZ_CP016211_1_11439635_11440999 or NZ_CP016211_1_2765783_2763960.
- H+ + H2O + Methacrylyl-CoA ⇌ 3-Hydroxyisobutyryl-CoA in the cytosol. Enoyl-CoA hydratase (EC 4.2.1.17), encoded by NZ_CP016211_1_11580693_11578555 or NZ_CP016211_1_3588339_3586228.
- NAD + (2R)-3-hydroxy-2-methylpropanoate ⇌ H+ + NADH + (2S)-2-methyl-3-oxopropanoate in the cytosol. 3-Hydroxy-2-methylpropanoate:NAD+ oxidoreductase (EC 1.1.1.35), encoded by NZ_CP016211_1_11580693_11578555 or NZ_CP016211_1_3588381_3586222.

Genes: NZ_CP016211_1_11582027_11580759, NZ_CP016211_1_11746263_11747450, NZ_CP016211_1_3178765_3177107, NZ_CP016211_1_8035428_8036978, NZ_CP016211_1_11439635_11440999, NZ_CP016211_1_2765783_2763960, NZ_CP016211_1_11580693_11578555, NZ_CP016211_1_3588381_3586222, NZ_CP016211_1_3588339_3586228, NZ_CP016211_1_11441501_11442628, NZ_CP016211_1_14079066_14080217